Glycerol degradation via glycerol kinase pathway in Paenibacillus pectinilyticus

Class: Polyol metabolism. Proteins placed by automatic annotation (unreviewed entries).

Sub-pathway: sn-glycerol 3-phosphate from glycerol
Step 1 of 1: glycerol kinase (EC 2.7.1.30). Genes: glpK (A8709_02055, A0A1C1A6Q4)
  glycerol + ATP = sn-glycerol 3-phosphate + ADP + H(+) [RHEA:21644]

Sub-pathway: glycerone phosphate from sn-glycerol 3-phosphate (anaerobic route)
Step 1 of 1: glycerol-3-phosphate dehydrogenase (EC 1.1.5.3). Genes: A8709_02050 (A0A1C1A7E1)
  a quinone + sn-glycerol 3-phosphate = dihydroxyacetone phosphate + a quinol [RHEA:18977]
